Organism: Phaeoacremonium minimum UCRPA7. Proteins placed by automatic annotation (unreviewed entries).

Sub-pathway: FMN from riboflavin (ATP route)
Step 1 of 1: riboflavin kinase (EC 2.7.1.26). Genes: UCRPA7_2685 (R8BR29)
  riboflavin + ATP = FMN + ADP + H(+) [RHEA:14357]

Pathway: FMN biosynthesis (cofactor biosynthesis) in Phaeoacremonium minimum UCRPA7.
